Organism: Coemansia reversa NRRL 1564. Proteins placed by automatic annotation (unreviewed entries).

Sub-pathway: 4-aminobenzoate from chorismate
Step 1 of 2: aminodeoxychorismate synthase (EC 2.6.1.85). Genes: COEREDRAFT_32693 (A0A2G5BIG3)
  chorismate + L-glutamine = 4-amino-4-deoxychorismate + L-glutamate [RHEA:11672]

Sub-pathway: 7,8-dihydrofolate from 2-amino-4-hydroxy-6-hydroxymethyl-7,8-dihydropteridine diphosphate and 4-aminobenzoate
Step 1 of 2: dihydropteroate synthase (EC 2.5.1.15); 2-amino-4-hydroxy-6-hydroxymethyldihydropteridine diphosphokinase (EC 2.7.6.3); dihydroneopterin aldolase (EC 4.1.2.25). Genes: COEREDRAFT_41241 (A0A2G5BEB1)
  (7,8-dihydropterin-6-yl)methyl diphosphate + 4-aminobenzoate = 7,8-dihydropteroate + diphosphate [RHEA:19949]
  6-hydroxymethyl-7,8-dihydropterin + ATP = (7,8-dihydropterin-6-yl)methyl diphosphate + AMP + H(+) [RHEA:11412]
  7,8-dihydroneopterin = 6-hydroxymethyl-7,8-dihydropterin + glycolaldehyde [RHEA:10540]

Not placed at a step:
Other members. Genes: COEREDRAFT_30464 (A0A2G5BBJ1)

Pathway: tetrahydrofolate biosynthesis (cofactor biosynthesis) in Coemansia reversa NRRL 1564.
